# Ubiquinone and other terpenoid-quinone biosynthesis - Rickettsia oklahomensis
KEGG pathway rof00130
Organism: Rickettsia oklahomensis (Prokaryotes > Bacteria > Alphaproteobacteria > Rickettsia)
Projected from a reference pathway through KEGG orthologs, so not all of it need apply to this organism.
Only part of this genome's gene assignments is listed here.
Class: Metabolism > Metabolism of cofactors and vitamins

Ubiquinone (UQ), also called coenzyme Q, and plastoquinone (PQ) are electron carriers in oxidative phosphorylation and photosynthesis, respectively. The quinoid nucleus of ubiquinone is derived from the shikimate pathway; 4-hydroxybenzoate is directly formed from chorismate in bacteria, while it can be formed from either chorismate or tyrosine in yeast. The following biosynthesis of terpenoid moiety involves reactions of prenylation, decarboxylation, and three hydroxylations alternating with three methylations. The order of these reactions are somewhat different between bacteria and yeast. Phylloquinone (vitamin K1), menaquinone (vitamin K2), and tocopherol (vitamin E) are fat-soluble vitamins. Phylloquinone is a compound present in all photosynthetic plants serving as a cofactor for photosystem I-mediated electron transport. Menaquinone is an obligatory component of the electron-transfer pathway in bacteria.

## Reactions
  4-Hydroxybenzoate + all-trans-Polyprenyl diphosphate => 4-Hydroxy-3-polyprenylbenzoate. all-trans-Polyprenyl diphosphate + 4-Hydroxybenzoate <=> 4-Hydroxy-3-polyprenylbenzoate + Diphosphate (R05000, EC 2.5.1.39). Catalysed by 4-hydroxybenzoate polyprenyltransferase: ubiA (AAGW17_00490).
  2-Methoxy-6-all-trans-polyprenyl-1,4-benzoquinol => 5-Methoxy-2-methyl-3-(all-trans-polyprenyl)benzene-1,4-diol. S-Adenosyl-L-methionine + 2-Methoxy-6-all-trans-polyprenyl-1,4-benzoquinol <=> S-Adenosyl-L-homocysteine + 5-Methoxy-2-methyl-3-(all-trans-polyprenyl)benzene-1,4-diol (R09737, EC 2.1.1.201). Catalysed by demethylmenaquinone methyltransferase / 2-methoxy-6-polyprenyl-1,4-benzoquinol methylase: ubiE (AAGW17_00450).
  Demethylmenaquinol => Menaquinol. Demethylmenaquinol + S-Adenosyl-L-methionine <=> Menaquinol + S-Adenosyl-L-homocysteine (R09736, EC 2.1.1.163). Catalysed by demethylmenaquinone methyltransferase / 2-methoxy-6-polyprenyl-1,4-benzoquinol methylase: ubiE.
  2-Polyprenyl-6-hydroxyphenol => 2-Polyprenyl-6-methoxyphenol. 2-Polyprenyl-6-hydroxyphenol + S-Adenosyl-L-methionine <=> 2-Polyprenyl-6-methoxyphenol + S-Adenosyl-L-homocysteine (R08769, EC 2.1.1.222). Catalysed by 2-polyprenyl-6-hydroxyphenyl methylase / 3-demethylubiquinone-9 3-methyltransferase: ubiG (AAGW17_00145).
  3-Demethylubiquinol => Ubiquinol. S-Adenosyl-L-methionine + 3-Demethylubiquinol <=> S-Adenosyl-L-homocysteine + Ubiquinol (R12657, EC 2.1.1.64). Catalysed by 2-polyprenyl-6-hydroxyphenyl methylase / 3-demethylubiquinone-9 3-methyltransferase: ubiG.
  2-Polyprenyl-6-methoxy-1,4-benzoquinone + S-Adenosyl-L-methionine <=> 2-Polyprenyl-3-methyl-6-methoxy-1,4-benzoquinone + S-Adenosyl-L-homocysteine (R08774). Catalysed by demethylmenaquinone methyltransferase / 2-methoxy-6-polyprenyl-1,4-benzoquinol methylase: ubiE.
